MapMan bin: Protein biosynthesis > aminoacyl-tRNA synthetase activities > phenylalanine-tRNA ligase heterodimer
Species: Lolium perenne
Database: MapMan bin assignment (PLAZA 5.0)
Identifier: 17.2.16
Parent bin: Protein biosynthesis > aminoacyl-tRNA synthetase activities
Child terms with annotated genes: Protein biosynthesis > aminoacyl-tRNA synthetase activities > phenylalanine-tRNA ligase heterodimer > subunit alpha (1); Protein biosynthesis > aminoacyl-tRNA synthetase activities > phenylalanine-tRNA ligase heterodimer > subunit beta (1)

Protein biosynthesis > aminoacyl-tRNA synthetase activities > phenylalanine-tRNA ligase heterodimer > subunit alpha (1):
- V3.Lp_chr6_0G16682

Protein biosynthesis > aminoacyl-tRNA synthetase activities > phenylalanine-tRNA ligase heterodimer > subunit beta (1):
- V3.Lp_chr5_0G5158
